Organism: Arabidopsis thaliana
Source: MapMan bin assignment (Mercator4 X4, Ensembl Plants 39)

Genes assigned to this bin (2):
- AT4G13050 (Acyl-ACP thioesterase)
- FaTA (fatA acyl-ACP thioesterase)

MapMan bin: Lipid metabolism > fatty acid synthesis > fatty acid chain termination > oleoyl-ACP thioesterase
Identifier: 5.1.7.1
Parent bin: Lipid metabolism > fatty acid synthesis > fatty acid chain termination
